Asparagine degradation I

Organism: Chlamydomonas reinhardtii
Source: Plant Reactome R-CRE-1119393; GO: obsolete L-asparagine catabolic process via L-aspartate (GO:0033345)

Inferred computationally, by protein orthology, from the curated rice pathway; names of forms and residue numbers follow that pathway's proteins.

Part of: Amino acid catabolism

Steps:

(1) Aspartate aminotransferase
Equation: L-Asp + 2OG -> L-Glu + OA
Takes place in: cytosol
Where:
  L-Asp = L-aspartate(1-)
  2OG = 2-oxoglutarate(2-)
  L-Glu = L-glutamate(1-)
  OA = oxaloacetate(2-)